LPS core biosynthesis in Rhodobacter aestuarii

Class: Bacterial outer membrane biogenesis. Proteins placed by automatic annotation (unreviewed entries).

Member: lipid IVA 3-deoxy-D-manno-octulosonic acid transferase (EC 2.4.99.12). Genes: SAMN05421580_11142 (A0A1N7PSM8), SAMN05421580_11464 (A0A1N7Q9G2), SAMN05421580_11463 (A0A1N7Q9H0)
  lipid IVA (E. coli) + CMP-3-deoxy-beta-D-manno-octulosonate = alpha-Kdo-(2->6)-lipid IVA (E. coli) + CMP + H(+) [RHEA:28066]
